A KEGG organism pathway
Organism: Nostoc flagelliforme (Prokaryotes > Bacteria > Cyanobacteriota > Nostoc)
Genes are placed on KEGG's reference pathway by orthology. The organism may not use every step.

[Genes]
  COO91_03993: rpoB, DNA-directed RNA polymerase subunit beta [K03043; EC 2.7.7.6]
  COO91_03994: rpoC, DNA-directed RNA polymerase subunit beta' [K03046; EC 2.7.7.6]
  COO91_03995: rpoC, DNA-directed RNA polymerase subunit beta' [K03046; EC 2.7.7.6]
  COO91_06615: rpoA, DNA-directed RNA polymerase subunit alpha [K03040; EC 2.7.7.6]
  COO91_05090: rpoZ, DNA-directed RNA polymerase subunit omega [K03060; EC 2.7.7.6]

The pathway described above: RNA polymerase - Nostoc flagelliforme
KEGG pathway nfl03020
Class: Genetic Information Processing > Transcription
